Urate degradation in Labrys okinawensis

Class: Purine metabolism. Proteins placed by automatic annotation (unreviewed entries).

Other members. Genes: C5L14_04170 (A0A2S9QGH6)
